Glycosphingolipid biosynthesis - globo and isoglobo series - Anolis carolinensis (green anole)
KEGG pathway acs00603
Organism: Anolis carolinensis (green anole) (Eukaryotes > Animals > Reptiles > Squamata)
Projected from a reference pathway through KEGG orthologs, so not all of it need apply to this organism.
Class: Metabolism > Glycan biosynthesis and metabolism

[Glycosphingolipid biosynthesis, globo-series, LacCer => Gb4Cer (module M00068, complete in this genome)]
(1) Lactosylceramide => Globotriaosylceramide. UDP-D-galactose + Lactosylceramide <=> UDP + Globotriaosylceramide (R05960, EC 2.4.1.228). Catalysed by lactosylceramide 4-alpha-galactosyltransferase: a4galt (100558212).
(2) Globotriaosylceramide => Globoside. UDP-N-acetyl-D-galactosamine + Globotriaosylceramide <=> UDP + Globoside (R05962, EC 2.4.1.79). Catalysed by galactosylgalactosylglucosylceramide beta-D-acetylgalactosaminyltransferase: b3galnt1 (100564179).

[Further reactions]
- iGb3-Cer => iGb4-Cer. UDP-N-acetyl-D-galactosamine + iGb3-Cer <=> UDP + iGb4-Cer (R11321, EC 2.4.1.79). Catalysed by galactosylgalactosylglucosylceramide beta-D-acetylgalactosaminyltransferase: b3galnt1.
- Globotriaosylceramide => Lactosylceramide. H2O + Globotriaosylceramide <=> D-Galactose + Lactosylceramide (R05961, EC 3.2.1.22). Catalysed by alpha-galactosidase: gla (100561589).
- Globoside => Globotriaosylceramide. H2O + Globoside <=> N-Acetyl-D-galactosamine + Globotriaosylceramide (R05963, EC 3.2.1.52). Catalysed by hexosaminidase: hexb (100567843), hexa (100568210).
- Globoside => Galactosylgloboside. UDP-D-galactose + Globoside <=> UDP + Galactosylgloboside (R05964, EC 2.4.1.-). Catalysed by beta-1,3-galactosyltransferase 5: 100553306, b3galt5 (100553503), b3galt5 (103278362).
- (Gal)4 (GalNAc)1 (Glc)1 (GlcNAc)1 (Cer)1 => (Gal)4 (GalNAc)1 (Glc)1 (GlcNAc)1 (LFuc)1 (Cer)1. GDP-L-fucose + G00103 <=> GDP + G00104 (R05904, EC 2.4.1.152). Catalysed by 4-galactosyl-N-acetylglucosaminide 3-alpha-L-fucosyltransferase: fut9 (100565195).
- Galactosylgloboside => Monosialylgalactosylgloboside. CMP-N-acetylneuraminate + Galactosylgloboside <=> CMP + Monosialylgalactosylgloboside (R05967, EC 2.4.3.2). Catalysed by beta-galactoside alpha-2,3-sialyltransferase (sialyltransferase 4A): st3gal1 (100553436); beta-galactoside alpha-2,3-sialyltransferase (sialyltransferase 4B): st3gal2 (100558500).
- Monosialylgalactosylgloboside => V3(NeuAc)2-Gb5Cer. Monosialylgalactosylgloboside + CMP-N-acetylneuraminate <=> V3(NeuAc)2-Gb5Cer + CMP (R13175, EC 2.4.3.8). Catalysed by alpha-N-acetylneuraminate alpha-2,8-sialyltransferase (sialyltransferase 8A): st8sia1 (100337536).
- Galactosylgloboside => Globo-H. GDP-L-fucose + Galactosylgloboside <=> GDP + Globo-H (R05968, EC 2.4.1.69). Catalysed by galactoside 2-L-fucosyltransferase 1/2: fut2 (100561462).
- Forssman antigen => Globoside. H2O + Forssman antigen <=> N-Acetyl-D-galactosamine + Globoside (R05966, EC 3.2.1.49). Catalysed by alpha-N-acetylgalactosaminidase: naga (100558544), 100561397.
- Globoside => IV4-alpha-Gal-Gb4Cer. UDP-D-galactose + Globoside <=> UDP + IV4-alpha-Gal-Gb4Cer (R11376, EC 2.4.1.228). Catalysed by lactosylceramide 4-alpha-galactosyltransferase: a4galt.
- IV4-alpha-Gal-Gb4Cer => NORint. UDP-N-acetyl-D-galactosamine + IV4-alpha-Gal-Gb4Cer <=> UDP + NORint (R11379, EC 2.4.1.79). Catalysed by galactosylgalactosylglucosylceramide beta-D-acetylgalactosaminyltransferase: b3galnt1.
- NORint => NOR2 antigen. UDP-D-galactose + NORint <=> UDP + NOR2 antigen (R11377, EC 2.4.1.228). Catalysed by lactosylceramide 4-alpha-galactosyltransferase: a4galt.

[Modules complete in this genome]
- Glycosphingolipid biosynthesis, globo-series, LacCer => Gb4Cer (M00068)
